Organism: Marinobacter halophilus. Proteins placed by automatic annotation (unreviewed entries).

Sub-pathway: (S)-tetrahydrodipicolinate from L-aspartate
Step 1 of 4: aspartate kinase (EC 2.7.2.4). Genes: C7H08_02845 (A0A2T1KHV8)
  L-aspartate + ATP = 4-phospho-L-aspartate + ADP [RHEA:23776]
Step 2 of 4: aspartate-semialdehyde dehydrogenase (EC 1.2.1.11). Genes: asd (C7H08_14900, A0A2T1KA29)
  L-aspartate 4-semialdehyde + phosphate + NADP(+) = 4-phospho-L-aspartate + NADPH + H(+) [RHEA:24284]
Step 3 of 4: 4-hydroxy-tetrahydrodipicolinate synthase (EC 4.3.3.7). Genes: dapA (C7H08_15640, A0A2T1K8Q7)
  L-aspartate 4-semialdehyde + pyruvate = (2S,4S)-4-hydroxy-2,3,4,5-tetrahydrodipicolinate + H2O + H(+) [RHEA:34171]
Step 4 of 4: 4-hydroxy-tetrahydrodipicolinate reductase (EC 1.17.1.8). Genes: dapB (C7H08_07915, A0A2T1KEQ6)
  (S)-2,3,4,5-tetrahydrodipicolinate + NADP(+) + H2O = (2S,4S)-4-hydroxy-2,3,4,5-tetrahydrodipicolinate + NADPH + H(+) [RHEA:35331]
  (S)-2,3,4,5-tetrahydrodipicolinate + NAD(+) + H2O = (2S,4S)-4-hydroxy-2,3,4,5-tetrahydrodipicolinate + NADH + H(+) [RHEA:35323]

Sub-pathway: LL-2,6-diaminopimelate from (S)-tetrahydrodipicolinate (succinylase route)
Step 1 of 3: 2,3,4,5-tetrahydropyridine-2,6-dicarboxylate N-succinyltransferase (EC 2.3.1.117). Genes: dapD (C7H08_11925, A0A2T1KC25)
  (S)-2,3,4,5-tetrahydrodipicolinate + succinyl-CoA + H2O = (S)-2-succinylamino-6-oxoheptanedioate + CoA [RHEA:17325]
Step 3 of 3: succinyl-diaminopimelate desuccinylase (EC 3.5.1.18). Genes: dapE (C7H08_11920, A0A2T1KBU3)
  N-succinyl-(2S,6S)-2,6-diaminopimelate + H2O = (2S,6S)-2,6-diaminopimelate + succinate [RHEA:22608]

Sub-pathway: DL-2,6-diaminopimelate from LL-2,6-diaminopimelate
Step 1 of 1: diaminopimelate epimerase (EC 5.1.1.7). Genes: dapF (C7H08_02220, A0A2T1KJX6)
  (2S,6S)-2,6-diaminopimelate = meso-2,6-diaminopimelate [RHEA:15393]

Sub-pathway: L-lysine from DL-2,6-diaminopimelate
Step 1 of 1: diaminopimelate decarboxylase (EC 4.1.1.20). Genes: lysA (C7H08_02215, A0A2T1KJK9)
  meso-2,6-diaminopimelate + H(+) = L-lysine + CO2 [RHEA:15101]

Pathway: L-lysine biosynthesis via DAP pathway (amino-acid biosynthesis) in Marinobacter halophilus.
